Lipoprotein biosynthesis (diacylglyceryl transfer) in Arthrobacter globiformis NBRC 12137

Class: Protein modification. Proteins placed by automatic annotation (unreviewed entries).

Member: phosphatidylglycerol--prolipoprotein diacylglyceryl transferase (EC 2.5.1.145). Genes: lgt (ARGLB_040_00080, H0QL54)
  L-cysteinyl-[prolipoprotein] + a 1,2-diacyl-sn-glycero-3-phospho-(1'-sn-glycerol) = an S-1,2-diacyl-sn-glyceryl-L-cysteinyl-[prolipoprotein] + sn-glycerol 1-phosphate + H(+) [RHEA:56712]
